Organism: Flagellimonas flava. Proteins placed by automatic annotation (unreviewed entries).

Sub-pathway: malonyl-CoA from acetyl-CoA
Step 1 of 1: biotin carboxylase (EC 6.3.4.14). Genes: SAMN04488116_1815 (A0A1M5KW71)
  N(6)-biotinyl-L-lysyl-[protein] + hydrogencarbonate + ATP = N(6)-carboxybiotinyl-L-lysyl-[protein] + ADP + phosphate + H(+) [RHEA:13501]
Step 1 of 1: acetyl-CoA carboxytransferase (EC 2.1.3.15). Genes: accD (SAMN04488116_2741, A0A1M5N9W2), accA (SAMN04488116_3331, A0A1M5PQB6)
  N(6)-carboxybiotinyl-L-lysyl-[protein] + acetyl-CoA = N(6)-biotinyl-L-lysyl-[protein] + malonyl-CoA [RHEA:54728]

Pathway: malonyl-CoA biosynthesis (lipid metabolism) in Flagellimonas flava.
